A KEGG organism pathway
Organism: Solanum verrucosum (Eukaryotes > Plants > Eudicots > Nightshade family)
Genes are placed on KEGG's reference pathway by orthology. The organism may not use every step.
Only part of this genome's gene assignments is listed here.

Reaction sequence 1 (genes listed for only part of it):
Step 1: Chorismate <=> Isochorismate (R01717, EC 5.4.4.2). Catalysed by isochorismate synthase / 2-succinyl-5-enolpyruvyl-6-hydroxy-3-cyclohexene-1-carboxylate synthase / 2-succinyl-6-hydroxy-2,4-cyclohexadiene-1-carboxylate synthase / o-succinylbenzoate synthase: 125828089.
Step 2: Isochorismate => 2-Succinyl-5-enolpyruvyl-6-hydroxy-3-cyclohexene-1-carboxylate. Isochorismate + 2-Oxoglutarate <=> 2-Succinyl-5-enolpyruvyl-6-hydroxy-3-cyclohexene-1-carboxylate + CO2 (R08165, EC 2.2.1.9). Catalysed by isochorismate synthase / 2-succinyl-5-enolpyruvyl-6-hydroxy-3-cyclohexene-1-carboxylate synthase / 2-succinyl-6-hydroxy-2,4-cyclohexadiene-1-carboxylate synthase / o-succinylbenzoate synthase: 125828089.
Step 3: 2-Succinyl-5-enolpyruvyl-6-hydroxy-3-cyclohexene-1-carboxylate => (1R,6R)-6-Hydroxy-2-succinylcyclohexa-2,4-diene-1-carboxylate. 2-Succinyl-5-enolpyruvyl-6-hydroxy-3-cyclohexene-1-carboxylate <=> (1R,6R)-6-Hydroxy-2-succinylcyclohexa-2,4-diene-1-carboxylate + Pyruvate (R08166, EC 4.2.99.20). Catalysed by isochorismate synthase / 2-succinyl-5-enolpyruvyl-6-hydroxy-3-cyclohexene-1-carboxylate synthase / 2-succinyl-6-hydroxy-2,4-cyclohexadiene-1-carboxylate synthase / o-succinylbenzoate synthase: 125828089.
Step 4: (1R,6R)-6-Hydroxy-2-succinylcyclohexa-2,4-diene-1-carboxylate => 2-Succinylbenzoate. 2-Succinylbenzoate + H2O <=> (1R,6R)-6-Hydroxy-2-succinylcyclohexa-2,4-diene-1-carboxylate (R04031, EC 4.2.1.113). Catalysed by isochorismate synthase / 2-succinyl-5-enolpyruvyl-6-hydroxy-3-cyclohexene-1-carboxylate synthase / 2-succinyl-6-hydroxy-2,4-cyclohexadiene-1-carboxylate synthase / o-succinylbenzoate synthase: 125828089.
Step 5: 2-Succinylbenzoate => 2-Succinylbenzoyl-CoA. ATP + 2-Succinylbenzoate + CoA <=> AMP + Diphosphate + 2-Succinylbenzoyl-CoA (R04030, EC 6.2.1.26). Catalysed by o-succinylbenzoate---CoA ligase: 125836544.
Step 6: 2-Succinylbenzoyl-CoA <=> 1,4-Dihydroxy-2-naphthoyl-CoA. Reaction R07263.
Step 7: 1,4-Dihydroxy-2-naphthoyl-CoA => 1,4-Dihydroxy-2-naphthoate. Reaction R07262.
Step 8: 1,4-Dihydroxy-2-naphthoate => 2-Carboxy-1,4-naphthoquinone. Reaction R12254.
Step 9: 2-Carboxy-1,4-naphthoquinone + Phytyl diphosphate => 2-Phytyl-1,4-naphthoquinone. Phytyl diphosphate + 2-Carboxy-1,4-naphthoquinone <=> 2-Phytyl-1,4-naphthoquinone + Diphosphate + CO2 (R12255, EC 2.5.1.130). Catalysed by 2-carboxy-1,4-naphthoquinone phytyltransferase: 125816110.
Step 10: 2-Phytyl-1,4-naphthoquinone => Demethylphylloquinol. 2-Phytyl-1,4-naphthoquinone + NADPH + H+ <=> Demethylphylloquinol + NADP+ (R11061, EC 1.6.5.12). Catalysed by demethylphylloquinone reductase: 125810406.
Step 11: Demethylphylloquinol => Phylloquinol. Demethylphylloquinol + S-Adenosyl-L-methionine <=> Phylloquinol + S-Adenosyl-L-homocysteine (R04994, EC 2.1.1.329). Catalysed by demethylphylloquinol methyltransferase: 125823505.

Further reactions:
2,3-Dimethyl-5-phytylquinol <=> gamma-Tocopherol (R07502, EC 5.5.1.24). Catalysed by tocopherol cyclase: 125838841.
2-Methyl-6-phytylquinol <=> delta-Tocopherol (R07503, EC 5.5.1.24). Catalysed by tocopherol cyclase: 125838841.
6-Geranylgeranyl-2,3-dimethylbenzene-1,4-diol => gamma-Tocotrienol. gamma-Tocotrienol <=> 6-Geranylgeranyl-2,3-dimethylbenzene-1,4-diol (R10624, EC 5.5.1.24). Catalysed by tocopherol cyclase: 125838841.
6-Geranylgeranyl-2-methylbenzene-1,4-diol => delta-Tocotrienol. delta-Tocotrienol <=> 6-Geranylgeranyl-2-methylbenzene-1,4-diol (R10623, EC 5.5.1.24). Catalysed by tocopherol cyclase: 125838841.
4-Hydroxybenzoate + all-trans-Polyprenyl diphosphate => 4-Hydroxy-3-polyprenylbenzoate. all-trans-Polyprenyl diphosphate + 4-Hydroxybenzoate <=> 4-Hydroxy-3-polyprenylbenzoate + Diphosphate (R05000, EC 2.5.1.39). Catalysed by 4-hydroxybenzoate polyprenyltransferase: 125832088.
3,4-Dihydroxy-5-polyprenylbenzoate => 3-Methoxy-4-hydroxy-5-polyprenylbenzoate. 3,4-Dihydroxy-5-polyprenylbenzoate + S-Adenosyl-L-methionine <=> 3-Methoxy-4-hydroxy-5-polyprenylbenzoate + S-Adenosyl-L-homocysteine (R08771, EC 2.1.1.114). Catalysed by polyprenyldihydroxybenzoate methyltransferase / 3-demethylubiquinol 3-O-methyltransferase: 125839293.
3-Methoxy-4-hydroxy-5-polyprenylbenzoate => 2-Polyprenyl-6-methoxyphenol. 3-Methoxy-4-hydroxy-5-polyprenylbenzoate <=> 2-Polyprenyl-6-methoxyphenol + CO2 (R08772, EC 4.1.1.130). Catalysed by 4-hydroxy-3-methoxy-5-polyprenylbenzoate decarboxylase: 125829699.
2-Polyprenyl-3-methyl-5-hydroxy-6-methoxy-1,4-benzoquinone <=> Ubiquinone. 2-Polyprenyl-3-methyl-5-hydroxy-6-methoxy-1,4-benzoquinone + S-Adenosyl-L-methionine <=> Ubiquinone + S-Adenosyl-L-homocysteine (R08781, EC 2.1.1.64). Catalysed by polyprenyldihydroxybenzoate methyltransferase / 3-demethylubiquinol 3-O-methyltransferase: 125839293.
Homogentisate + all-trans-Nonaprenyl diphosphate => 2-Methyl-6-solanyl-1,4-benzoquinol. Homogentisate + all-trans-Nonaprenyl diphosphate <=> 2-Methyl-6-solanyl-1,4-benzoquinol + Diphosphate + CO2 (R08782, EC 2.5.1.117). Catalysed by homogentisate solanesyltransferase: 125830051.
2-Hexaprenyl-3-methyl-5-hydroxy-6-methoxy-1,4-benzoquinone => Ubiquinone. 2-Hexaprenyl-3-methyl-5-hydroxy-6-methoxy-1,4-benzoquinone + S-Adenosyl-L-methionine <=> Ubiquinone-6 + S-Adenosyl-L-homocysteine (R02175, EC 2.1.1.64). Catalysed by polyprenyldihydroxybenzoate methyltransferase / 3-demethylubiquinol 3-O-methyltransferase: 125839293.
S-Adenosyl-L-methionine + 3-Demethylubiquinone-9 <=> S-Adenosyl-L-homocysteine + Ubiquinone-9 (R07235, EC 2.1.1.64). Catalysed by polyprenyldihydroxybenzoate methyltransferase / 3-demethylubiquinol 3-O-methyltransferase: 125839293.

The pathway described above: Ubiquinone and other terpenoid-quinone biosynthesis - Solanum verrucosum
KEGG pathway sver00130
Class: Metabolism > Metabolism of cofactors and vitamins

Ubiquinone (UQ), also called coenzyme Q, and plastoquinone (PQ) are electron carriers in oxidative phosphorylation and photosynthesis, respectively. The quinoid nucleus of ubiquinone is derived from the shikimate pathway; 4-hydroxybenzoate is directly formed from chorismate in bacteria, while it can be formed from either chorismate or tyrosine in yeast. The following biosynthesis of terpenoid moiety involves reactions of prenylation, decarboxylation, and three hydroxylations alternating with three methylations. The order of these reactions are somewhat different between bacteria and yeast. Phylloquinone (vitamin K1), menaquinone (vitamin K2), and tocopherol (vitamin E) are fat-soluble vitamins. Phylloquinone is a compound present in all photosynthetic plants serving as a cofactor for photosystem I-mediated electron transport. Menaquinone is an obligatory component of the electron-transfer pathway in bacteria.

Modules complete in this genome:
Phylloquinone biosynthesis, chorismate (+ phytyl-PP) => phylloquinol (M00932)
Plastoquinone biosynthesis, homogentisate + solanesyl-PP => plastoquinol (M00933)
